Organism: Zea mays
Source: MapMan bin assignment (MapMan store resource 537)

Genes assigned to this bin (4):
- LOC100194158 (uncharacterized LOC100194158)
- LOC100278867 (uncharacterized LOC100278867)
- LOC100382471 (Protein transport protein Sec24-like CEF)
- LOC103646939 (protein transport protein Sec24-like CEF)

MapMan bin: Vesicle trafficking > anterograde trafficking > Coat protein II (COPII) coatomer machinery > coat protein complex > Sec23/24 cargo adaptor subcomplex > component Sec24
Identifier: 22.1.1.1.3.2
Parent bin: Vesicle trafficking > anterograde trafficking > Coat protein II (COPII) coatomer machinery > coat protein complex > Sec23/24 cargo adaptor subcomplex
